MapMan bin: Multi-process regulation > phosphatidylinositol and inositol phosphate system > degradation > inositol-polyphosphate 1-phosphatase (SAL)
Species: Chenopodium quinoa
Database: MapMan bin assignment (PLAZA 5.0)
Identifier: 27.5.2.3
Parent bin: Multi-process regulation > phosphatidylinositol and inositol phosphate system > degradation

Genes assigned to this bin (3):
- LOC110681994 (SAL1 phosphatase-like)
- AUR62017891
- LOC110697645 (SAL1 phosphatase-like)
